A KEGG organism pathway
Organism: Alkalihalophilus pseudofirmus (Prokaryotes > Bacteria > Bacilli > Alkalihalophilus)
The steps and any description are KEGG's general ones. This genome's genes are matched to them by orthology.

Reaction sequence 1
1) Acetyl-CoA <=> Acetyl phosphate. Acetyl-CoA + Orthophosphate <=> CoA + Acetyl phosphate (R00230, EC 2.3.1.8). Catalysed by phosphate acetyltransferase: eutD (BpOF4_07210).
2) Acetyl phosphate <=> Acetate. ATP + Acetate <=> ADP + Acetyl phosphate (R00315, EC 2.7.2.1). Catalysed by acetate kinase: ackA (BpOF4_03500).

Further reactions
* L-Glutamate => 2-Oxoglutarate. L-Glutamate + NAD+ + H2O <=> 2-Oxoglutarate + Ammonia + NADH + H+ (R00243, EC 1.4.1.2). Catalysed by glutamate dehydrogenase: gdhA (BpOF4_07150), gdhA (BpOF4_15270).
* Taurine => 5-L-Glutamyl-taurine. (5-L-Glutamyl)-peptide + Taurine <=> Peptide + 5-L-Glutamyl-taurine (R01687, EC 2.3.2.2). Catalysed by gamma-glutamyltranspeptidase / glutathione hydrolase: capD2 (BpOF4_06640), ggtA (BpOF4_10555).
* Taurine + Pyruvate <=> Sulfoacetaldehyde + L-Alanine (R05652, EC 2.6.1.77). Catalysed by taurine-pyruvate aminotransferase: BpOF4_09055.
* L-Alanine <=> Pyruvate. L-Alanine + NAD+ + H2O <=> Pyruvate + Ammonia + NADH + H+ (R00396, EC 1.4.1.1). Catalysed by alanine dehydrogenase: ald (BpOF4_09775), spoVN (BpOF4_19385).

This pathway is Taurine and hypotaurine metabolism - Alkalihalophilus pseudofirmus.
KEGG pathway bpf00430
Class: Metabolism > Metabolism of other amino acids

Modules complete in this genome
* Phosphate acetyltransferase-acetate kinase pathway, acetyl-CoA => acetate (M00579)
